# Protein homeostasis > ubiquitin-proteasome system > 26S proteasome > 20S core particle > beta-type components > component beta type-2

Organism: Calamus simplicifolius
Source: MapMan bin assignment (PLAZA 5.0)

Genes assigned to this bin (2):
- CALSI_Maker00044027
- CALSI_Maker00048152

Identifier: 19.2.5.1.2.2
Parent bin: Protein homeostasis > ubiquitin-proteasome system > 26S proteasome > 20S core particle > beta-type components
